# Chromatin organisation > nucleosome remodeling > ISWI chromatin remodeling complexes > ISWI-CRA complex > component FHA

Organism: Pisum sativum
Source: MapMan bin assignment (PLAZA 5.0)

Genes assigned to this bin (1):
- Psat3g148960

Identifier: 12.4.2.3.3
Parent bin: Chromatin organisation > nucleosome remodeling > ISWI chromatin remodeling complexes > ISWI-CRA complex
